AGORA2 Faecalitalea cylindroides ATCC 27803: Pentose phosphate pathway
Organism: Faecalitalea cylindroides ATCC 27803
11 reactions and 11 genes.

reaction | equation | compartment | EC | gene rule | PMID
Phosphopentomutase | alpha-D-Ribose 1-phosphate <=> alpha-D-Ribose 5-phosphate | cytosol | 5.4.2.-, 5.4.2.2, 5.4.2.7 | HMPREF0367_RS02465 | -
Phosphoribosylpyrophosphate Synthetase | ATP + alpha-D-Ribose 5-phosphate <=> AMP + proton + 5-Phospho-alpha-D-ribose 1-diphosphate | cytosol | 2.7.6.1 | HMPREF0367_RS08715 | -
Ribose-5-Phosphate Isomerase | alpha-D-Ribose 5-phosphate <=> D-ribulose 5-phosphate(2-) | cytosol | 5.3.1.6 | HMPREF0367_RS02915 | -
Ribulose 5-Phosphate 3-Epimerase | D-ribulose 5-phosphate(2-) <=> D-xylulose 5-phosphate(2-) | cytosol | 5.1.3.1 | HMPREF0367_RS03050 | -
Transketolase | alpha-D-Ribose 5-phosphate + D-xylulose 5-phosphate(2-) <=> Glyceraldehyde 3-phosphate + Sedoheptulose 7-phosphate | cytosol | 2.2.1.1 | HMPREF0367_RS00965 or HMPREF0367_RS00960 | -
2-Deoxy-D-ribose-5-phosphate acetaldehyde-lyase | 2-deoxy-D-ribose 5-phosphate(2-) <=> Acetaldehyde + Glyceraldehyde 3-phosphate | cytosol | 4.1.2.4 | HMPREF0367_RS02445 or HMPREF0367_RS01875 | -
Transaldolase | Glyceraldehyde 3-phosphate + Sedoheptulose 7-phosphate <=> D-Erythrose 4-phosphate + D-Fructose 6-phosphate | cytosol | 2.2.1.2 | HMPREF0367_RS05970 | -
Sedoheptulose 1,7-bisphosphate D-glyceraldehyde-3-phosphate-lyase | Sedoheptulose 1,7-bisphosphate <=> Dihydroxyacetone phosphate + D-Erythrose 4-phosphate | cytosol | 4.1.2.13 | HMPREF0367_RS00855 | -
Transketolase | D-Erythrose 4-phosphate + D-xylulose 5-phosphate(2-) <=> D-Fructose 6-phosphate + Glyceraldehyde 3-phosphate | cytosol | 2.2.1.1 | HMPREF0367_RS00965 or HMPREF0367_RS00960 | -
ATPSedoheptulose 7-phosphate 1-phosphotransferase | ATP + Sedoheptulose 7-phosphate => ADP + proton + Sedoheptulose 1,7-bisphosphate | cytosol | 2.7.1.11 | HMPREF0367_RS02250 | -
2-Deoxy-D-Ribose 1-Phosphate 1, 5-Phosphomutase Ec:5.4.2.7 | 2-Deoxy-D-ribose 1-phosphate <=> 2-deoxy-D-ribose 5-phosphate(2-) | cytosol | 5.4.2.7 | HMPREF0367_RS02465 | -